MapMan bin: Coenzyme metabolism > chlorophyll metabolism > chlorophyll biosynthesis > Mg-protoporphyrin IX monomethylester cyclase complex
Species: Punica granatum
Database: MapMan bin assignment (PLAZA 5.0)
Identifier: 7.13.1.3
Parent bin: Coenzyme metabolism > chlorophyll metabolism > chlorophyll biosynthesis
Child terms with annotated genes: Coenzyme metabolism > chlorophyll metabolism > chlorophyll biosynthesis > Mg-protoporphyrin IX monomethylester cyclase complex > catalytic component CRD1 (1); Coenzyme metabolism > chlorophyll metabolism > chlorophyll biosynthesis > Mg-protoporphyrin IX monomethylester cyclase complex > scaffolding component LCAA (1)

Coenzyme metabolism > chlorophyll metabolism > chlorophyll biosynthesis > Mg-protoporphyrin IX monomethylester cyclase complex > catalytic component CRD1 (1):
PGR042G2423

Coenzyme metabolism > chlorophyll metabolism > chlorophyll biosynthesis > Mg-protoporphyrin IX monomethylester cyclase complex > scaffolding component LCAA (1):
PGR119G1588
